Valine, leucine and isoleucine degradation - Tepidimonas sp. HKU77
KEGG pathway tek00280
Organism: Tepidimonas sp. HKU77 (Prokaryotes > Bacteria > Betaproteobacteria > Tepidimonas)
Genes are placed on KEGG's reference pathway by orthology. The organism may not use every step.
Only part of this genome's gene assignments is listed here.
Class: Metabolism > Amino acid metabolism

[Reactions]
* Enzyme N6-(dihydrolipoyl)lysine => Enzyme N6-(lipoyl)lysine. Enzyme N6-(dihydrolipoyl)lysine + NAD+ <=> Enzyme N6-(lipoyl)lysine + NADH + H+ (R07618, EC 1.8.1.4). Catalysed by dihydrolipoyl dehydrogenase: lpdA (ACPP3B_12960).
* (R)-Methylmalonyl-CoA <=> Succinyl-CoA (R00833, EC 5.4.99.2). Catalysed by methylmalonyl-CoA mutase: scpA (ACPP3B_12795).
